N(7)-methylguanine-tRNA biosynthesis in Mycobacterium intracellulare ATCC 13950

Class: tRNA modification. Proteins placed by automatic annotation (unreviewed entries).

Member: tRNA (guanine(46)-N(7))-methyltransferase (EC 2.1.1.33). Genes: trmB (OCU_48850, H8II91)
  guanosine(46) in tRNA + S-adenosyl-L-methionine = N(7)-methylguanosine(46) in tRNA + S-adenosyl-L-homocysteine [RHEA:42708]
